# Protein modification > phosphorylation > protein kinase (Aurora)

Organism: Dioscorea dumetorum
Source: MapMan bin assignment (PLAZA 5.0)

Genes assigned to this bin (3):
- DDU521G0083
- DDU068G0006
- DDU469G0292

Identifier: 18.4.7
Parent bin: Protein modification > phosphorylation
